Organism: Brassica oleracea
Source: PlantRegMap
Method: promoter motif matches that lie in conserved elements or pass the FunTFBS conservation filter

Targets with a functional binding site (FunTFBS) (211):
LOC106292268, LOC106292650, LOC106292889, LOC106293077, LOC106293965, LOC106294203, LOC106294522, LOC106294595, LOC106294691, LOC106294694, LOC106294762, LOC106294957, LOC106294959, LOC106295004, LOC106295044, LOC106295066, LOC106295172, LOC106295283, LOC106295317, LOC106295352, LOC106295366, LOC106295374, LOC106295443, LOC106295885, LOC106296254,
LOC106296344, LOC106296520, LOC106296569, LOC106296741, LOC106296770, LOC106297131, LOC106297197, LOC106297890, LOC106297992, LOC106298131, LOC106298161, LOC106298579, LOC106299595, LOC106300092, LOC106300300, LOC106300315, LOC106300439, LOC106300516, LOC106301326, LOC106301417, LOC106301650, LOC106302117, LOC106302397, LOC106303822, LOC106304137,
LOC106304185, LOC106304274, LOC106304329, LOC106304872, LOC106305194, LOC106305622, LOC106305912, LOC106306081, LOC106306288, LOC106306615, LOC106306694, LOC106306887, LOC106307246, LOC106307374, LOC106307375, LOC106307725, LOC106307940, LOC106308015, LOC106308216, LOC106309672, LOC106309783, LOC106310139, LOC106310316, LOC106310413, LOC106310632,
LOC106310847, LOC106310963, LOC106311363, LOC106311564, LOC106311731, LOC106311767, LOC106311804, LOC106311843, LOC106312097, LOC106312249, LOC106312256, LOC106312428, LOC106312743, LOC106313206, LOC106313290, LOC106313665, LOC106314248, LOC106314329, LOC106315281, LOC106315326, LOC106315538, LOC106315979, LOC106316209, LOC106316632, LOC106316901,
LOC106317086, LOC106317211, LOC106317212, LOC106317388, LOC106317535, LOC106317780, LOC106317842, LOC106318080, LOC106318769, LOC106318832, LOC106318955, LOC106319085, LOC106319093, LOC106319110, LOC106319141, LOC106319292, LOC106319329, LOC106319330, LOC106319513, LOC106319689, LOC106319991, LOC106320104, LOC106320563, LOC106320585, LOC106322230,
LOC106322443, LOC106322670, LOC106322680, LOC106322832, LOC106323052, LOC106323565, LOC106323935, LOC106324379, LOC106324614, LOC106324681, LOC106324943, LOC106325107, LOC106325268, LOC106325308, LOC106325614, LOC106325686, LOC106325729, LOC106325941, LOC106326170, LOC106326385, LOC106326814, LOC106326879, LOC106326932, LOC106327018, LOC106327201,
LOC106327532, LOC106327602, LOC106327726, LOC106327731, LOC106327787, LOC106327860, LOC106328049, LOC106328290, LOC106328408, LOC106328447, LOC106328771, LOC106329090, LOC106329102, LOC106329163, LOC106329375, LOC106330060, LOC106331465, LOC106331578, LOC106331614, LOC106331713, LOC106331863, LOC106332078, LOC106332262, LOC106332276, LOC106332631,
LOC106332968, LOC106333163, LOC106333620, LOC106334756, LOC106335117, LOC106335144, LOC106335380, LOC106335886, LOC106336017, LOC106336151, LOC106336452, LOC106336743, LOC106337042, LOC106337370, LOC106337373, LOC106337467, LOC106337579, LOC106337835, LOC106340711, LOC106340908, LOC106341384, LOC106341460, LOC106341947, LOC106342005, LOC106342301,
LOC106342314, LOC106342931, LOC106343055, LOC106343213, LOC106343235, LOC106343506, LOC106343675, LOC106343737, LOC106343766, LOC106344323, LOC106344390

Targets with a motif in a conserved element (1146):
LOC106343954, LOC106332067, LOC106301100, LOC106319264, LOC106305728, LOC106342520, LOC106297584, LOC106303527, LOC106337536, LOC106327259, LOC106325603, LOC106322469, LOC106326772, LOC106304734, LOC106299969, LOC106335069, LOC106316459, LOC106307266, LOC106297024, LOC106324994, LOC106327861, LOC106302274, LOC106292740, LOC106343857, LOC106305155,
LOC106310133, LOC106297090, LOC106320067, LOC106343813, LOC106315732, LOC106300246, LOC106296628, LOC106313360, LOC106307696, LOC106318097, LOC106328821, LOC106340916, LOC106318573, LOC106328669, LOC106315941, LOC106318428, LOC106294742, LOC106336218, LOC106328389, LOC106342004, LOC106295441, LOC106318305, LOC106338946, LOC106332831, LOC106310280,
LOC106342068, LOC106340377, LOC106304783, LOC106324869, LOC106317587, LOC106339328, LOC106335000, LOC106317809, LOC106293696, LOC106309370, LOC106337077, LOC106329662, LOC106319309, LOC106315610, LOC106300566, LOC106336605, LOC106343589, LOC106317027, LOC106313124, LOC106339986, LOC106339677, LOC106336302, LOC106309756, LOC106304079, LOC106343830,
LOC106324785, LOC106325123, LOC106318006, LOC106318818, LOC106336999, LOC106318807, LOC106294817, LOC106318712, LOC106319197, LOC106328070, LOC106317359, LOC106299109, LOC106341929, LOC106311181, LOC106341278, LOC106328316, LOC106326906, LOC106342772, LOC106295862, LOC106314083, LOC106295075, LOC106324819, LOC106331813, LOC106310504, LOC106334475,
LOC106300127, LOC106319139, LOC106310828, LOC106307546, LOC106333815, LOC106296088, LOC106307286, LOC106336351, LOC106303733, LOC106329053, LOC106312388, LOC106328772, LOC106313125, LOC106318375, LOC106328075, LOC106294308, LOC106296961, LOC106325740, LOC106296396, LOC106294196, LOC106309025, LOC106328406, LOC106344040, LOC106341879, LOC106310131,
LOC106314267, LOC106316474, LOC106336747, TRNAR-UCU, LOC106323080, LOC106298335, LOC106327537, LOC106318631, LOC106318073, LOC106343256, LOC106329377, LOC106298148, LOC106304255, LOC106327909, LOC106338945, LOC106312190, LOC106328123, LOC106327580, LOC106295666, LOC106294585, LOC106310565, LOC106342030, LOC106311729, LOC106295357, LOC106323054,
LOC106344058, LOC106301085, LOC106306395, LOC106339645, LOC106306205, LOC106327103, LOC106301513, LOC106310970, LOC106321246, LOC106335857, LOC106311771, LOC106313560, LOC106311440, LOC106306952, LOC106310890, LOC106305330, LOC106333798, LOC106295112, LOC106321836, LOC106315749, LOC106309594, LOC106309635, LOC106301027, LOC106298064, LOC106342309,
LOC106298074, LOC106319936, LOC106300899, LOC106299882, LOC106329355, LOC106295489, LOC106310610, LOC106334534, LOC106334950, LOC106292581, LOC106316040, LOC106329120, LOC106340332, LOC106334907, LOC106292607, LOC106315491, LOC106320125, LOC106321235, LOC106332058, LOC106307939, LOC106310109, LOC106312564, LOC106340486, LOC106337641, LOC106300160,
LOC106335338, LOC106307861, LOC106304623, LOC106342323, LOC106329366, LOC106312207, LOC106306852, LOC106318016, LOC106304509, LOC106313966, LOC106332144, LOC106295187, LOC106300708, LOC106315861, LOC106313217, LOC106336463, LOC106299502, LOC106308903, LOC106298626, LOC106309572, LOC106328232, LOC106332951, LOC106294533, LOC106318799, LOC106342901,
LOC106337167, LOC106340709, LOC106296510, LOC106343144, LOC106303703, LOC106313879, LOC106327180, LOC106299039, LOC106332626, LOC106318207, LOC106327423, LOC106343361, LOC106295214, LOC106294093, LOC106305904, LOC106325343, LOC106337806, LOC106342477, LOC106319024, LOC106309771, LOC106333530, LOC106300717, LOC106342758, LOC106306910, LOC106301681,
LOC106306905, LOC106295851, LOC106318048, LOC106309908, LOC106312837, LOC106305806, LOC106322551, LOC106336393, LOC106332192, LOC106298580, LOC106335631, orf266, LOC106292545, LOC106328486, LOC106326982, LOC106329394, LOC106314152, LOC106318401, LOC106300716, LOC106338179, LOC106305833, LOC106303423, LOC106293207, LOC106300591, LOC106295142,
LOC106343058, LOC106296817, LOC106332515, LOC106294065, LOC106343662, LOC106338061, LOC106336206, LOC106300032, LOC106301149, LOC106306455, LOC106318942, LOC106317834, LOC106293030, LOC106325560, LOC106304934, LOC106306926, LOC106327550, LOC106311933, LOC106339498, LOC106295910, LOC106336164, LOC106312444, LOC106340824, LOC106304358, LOC106332161,
LOC106331347, LOC106310305, LOC106308044, LOC106296034, LOC106328153, LOC106295693, LOC106325000, LOC106302062, LOC106343046, LOC106327249, LOC106319014, LOC106336797, LOC106313487, LOC106335662, LOC106316680, LOC106328654, LOC106309479, LOC106317811, LOC106312758, LOC106311572, LOC106334536, LOC106299821, LOC106319934, LOC106294988, LOC106312985,
TRNAD-GUC, LOC106331307, LOC106341988, LOC106311011, LOC106324361, LOC106318781, LOC106335688, LOC106331388, LOC106322524, LOC106318617, LOC106317621, LOC106341925, LOC106331341, LOC106344457, LOC106319038, LOC106343400, LOC106309119, LOC106312049, LOC106337433, LOC106297867, LOC106319515, LOC106334373, LOC106328759, LOC106332362, LOC106328029,
LOC106299470, LOC106339595, LOC106323043, LOC106299445, LOC106324693, LOC106307394, LOC106342891, LOC106319067, LOC106340387, LOC106296431, LOC106297080, LOC106324769, LOC106327303, LOC106311999, LOC106341788, LOC106318878, LOC106336354, LOC106326880, LOC106336202, LOC106295198, LOC106305605, LOC106315388, LOC106312648, LOC106334602, LOC106334985,
LOC106334769, LOC106336024, LOC106300740, LOC106308021, LOC106323245, LOC106312108, LOC106327171, TRNAY-GUA, LOC106320972, LOC106296781, LOC106293322, LOC106295805, LOC106341966, LOC106306794, LOC106317729, LOC106325605, LOC106339302, LOC106342980, LOC106331484, LOC106292526, LOC106304651, LOC106296048, LOC106311654, LOC106293462, LOC106338184,
LOC106300739, LOC106343401, LOC106300677, LOC106312449, LOC106304031, LOC106301378, LOC106336394, LOC106325350, LOC106332965, LOC106312260, LOC106327041, LOC106295493, LOC106307400, LOC106327714, LOC106343760, LOC106311203, LOC106311847, LOC106295134, LOC106336019, LOC106294803, LOC106319487, LOC106318149, LOC106294529, LOC106335484, LOC106319833,
LOC106318902, LOC106318134, LOC106311087, LOC106316763, LOC106296453, LOC106340203, LOC106307365, LOC106307631, LOC106327235, LOC106335888, LOC106318385, LOC106293072, LOC106328814, LOC106331487, LOC106320541, LOC106331385, LOC106326414, LOC106309907, LOC106313020, LOC106324718, LOC106316203, LOC106335792, LOC106307878, LOC106342272, LOC106317216,
LOC106292465, LOC106312841, LOC106322008, LOC106319665, LOC106319462, LOC106299583, LOC106335255, LOC106312055, LOC106323529, LOC106312257, LOC106320971, LOC106308060, LOC106336515, LOC106306856, LOC106311532, LOC106312794, LOC106316723, LOC106295528, LOC106303429, LOC106313578, LOC106313350, LOC106324625, LOC106343903, LOC106336551, LOC106317895,
LOC106327508, LOC106335889, LOC106312258, LOC106307340, LOC106337169, LOC106293367, LOC106324953, LOC106293819, LOC106310683, LOC106295346, LOC106296804, LOC106296147, LOC106307675, LOC106340518, LOC106326940, LOC106312528, LOC106339687, LOC106345138, LOC106311146, LOC106302307, LOC106318909, LOC106313111, LOC106325458, LOC106306343, LOC106299167,
LOC106325179, LOC106335273, LOC106315522, LOC106316243, LOC106300031, LOC106335788, LOC106305958, LOC106316451, LOC106328345, LOC106300213, LOC106312362, LOC106341928, LOC106341349, LOC106314699, LOC106341380, LOC106341760, LOC106318013, LOC106327927, LOC106312759, LOC106330091, LOC106301368, LOC106305694, LOC106342158, LOC106327844, LOC106344133,
LOC106313937, LOC106300674, LOC106307739, LOC106323833, LOC106332207, LOC106306790, LOC106333234, LOC106295301, LOC106297180, LOC106313863, LOC106325708, LOC106319450, LOC106328436, LOC106329623, LOC106311882, LOC106295215, LOC106319762, LOC106312835, LOC106310721, LOC106320163, LOC106328936, LOC106298411, LOC106317133, LOC106311841, LOC106299645,
LOC106326776, LOC106306252, LOC106327288, LOC106321023, LOC106320416, LOC106307816, LOC106342642, LOC106311520, LOC106312498, LOC106293937, orf120, LOC106327948, LOC106308276, LOC106310705, LOC106340390, LOC106322878, LOC106318798, LOC106329374, LOC106293676, LOC106336796, LOC106306623, LOC106332497, LOC106334520, LOC106307730, LOC106331579,
LOC106319650, LOC106313775, LOC106316790, LOC106315429, LOC106335003, LOC106311735, LOC106318199, LOC106332320, LOC106310273, LOC106314908, LOC106317179, LOC106306355, LOC106327806, LOC106296493, LOC106301824, LOC106305842, LOC106300148, LOC106317201, LOC106302821, LOC106319434, LOC106309958, LOC106296451, LOC106334874, LOC106306278, LOC106312435,
LOC106313420, LOC106304944, LOC106303943, LOC106326532, LOC106342001, LOC106312485, LOC106343965, LOC106292482, LOC106306585, LOC106325066, LOC106295312, LOC106327505, LOC106313330, LOC106312455, LOC106327745, LOC106332267, LOC106343751, LOC106331865, LOC106305892, LOC106295345, LOC106330189, LOC106312971, LOC106296880, LOC106313176, LOC106342691,
LOC106341374, LOC106306156, LOC106342959, LOC106334282, LOC106307695, LOC106343316, LOC106309531, LOC106310700, LOC106344904, LOC106303907, LOC106311568, LOC106341129, LOC106318049, LOC106311037, LOC106313102, LOC106328784, LOC106328266, LOC106343391, LOC106324669, LOC106315298, LOC106325200, LOC106317878, LOC106335514, LOC106294050, LOC106335025,
LOC106315546, LOC106318663, LOC106296040, LOC106312176, LOC106332703, LOC106298843, LOC106324924, LOC106311919, LOC106318099, LOC106311962, LOC106295336, LOC106295952, LOC106335891, LOC106311628, LOC106341092, LOC106292767, LOC106338220, LOC106300240, LOC106324552, LOC106302163, LOC106329595, LOC106327367, LOC106339394, LOC106304953, LOC106325714,
LOC106337951, LOC106308099, LOC106307763, LOC106335234, LOC106321604, LOC106342281, LOC106327426, LOC106319351, LOC106305198, LOC106317893, LOC106294117, LOC106294403, LOC106325814, LOC106301336, LOC106302016, LOC106343360, LOC106312318, TRNAF-GAA, LOC106335314, LOC106300831, LOC106311705, LOC106309608, LOC106333141, LOC106309607, LOC106326101,
LOC106315992, LOC106339685, LOC106318643, LOC106327851, LOC106319346, LOC106324633, LOC106342232, LOC106336466, LOC106335613, LOC106312360, LOC106313788, LOC106319459, LOC106294101, LOC106294779, LOC106335545, LOC106292842, LOC106314058, LOC106334708, LOC106294460, LOC106335796, LOC106307715, LOC106293225, LOC106292831, LOC106296758, LOC106300672,
LOC106309317, LOC106306130, LOC106319482, LOC106306612, LOC106294852, LOC106328387, LOC106337545, LOC106328677, LOC106312859, LOC106310246, LOC106300254, LOC106298550, LOC106298955, LOC106318181, LOC106313746, LOC106328624, LOC106335999, LOC106325157, LOC106294391, LOC106331714, LOC106300565, LOC106339477, LOC106299644, LOC106302298, LOC106339698,
LOC106295558, LOC106306961, LOC106298533, LOC106324759, LOC106298384, LOC106318293, LOC106340910, LOC106339465, LOC106320012, LOC106322088, LOC106316856, LOC106318242, LOC106306257, LOC106305626, LOC106307445, LOC106313693, LOC106296868, LOC106306851, LOC106311642, LOC106342692, LOC106306198, LOC106322455, LOC106295567, LOC106299444, LOC106306134,
LOC106322655, LOC106316100, LOC106295077, LOC106334804, LOC106335697, LOC106306027, LOC106336655, LOC106337068, LOC106319597, LOC106318289, LOC106331934, LOC106339661, LOC106293398, LOC106294439, LOC106312289, TRNAK-UUU, LOC106319408, LOC106319298, LOC106303030, LOC106295747, LOC106338170, LOC106343570, LOC106301217, LOC106313865, LOC106316835,
LOC106316495, LOC106293235, LOC106324554, LOC106341030, LOC106300363, LOC106303480, LOC106332152, LOC106318237, LOC106306444, LOC106342199, LOC106307757, LOC106343273, LOC106324781, LOC106324630, LOC106324766, LOC106327507, LOC106316836, LOC106315487, LOC106321171, LOC106318021, LOC106305953, LOC106341950, LOC106296130, LOC106307951, LOC106312169,
LOC106296801, LOC106343504, LOC106312445, LOC106316511, LOC106310713, LOC106308025, LOC106304537, LOC106295870, LOC106335653, LOC106317950, LOC106342672, LOC106341323, LOC106332669, LOC106312114, LOC106317856, LOC106336004, LOC106303037, LOC106304664, LOC106320757, LOC106321229, LOC106329091, LOC106328580, LOC106312671, LOC106326410, LOC106310549,
LOC106312252, LOC106325258, LOC106300727, LOC106337191, LOC106336656, LOC106341896, LOC106292576, LOC106315179, LOC106320748, LOC106331596, LOC106329482, LOC106303589, LOC106315663, LOC106333119, LOC106335087, LOC106317580, LOC106295908, LOC106292819, LOC106324010, LOC106309606, LOC106328813, LOC106321110, LOC106321231, LOC106297818, LOC106334474,
LOC106342192, LOC106296883, LOC106327821, LOC106336495, LOC106327331, LOC106295437, LOC106309735, LOC106292446, LOC106316433, LOC106294845, LOC106296918, LOC106307037, LOC106316131, LOC106306452, LOC106330047, LOC106298531, LOC106317408, LOC106294757, LOC106327557, LOC106313405, LOC106319387, LOC106330109, LOC106310673, LOC106318868, LOC106301888,
LOC106313951, LOC106324415, LOC106344282, LOC106314168, LOC106337627, LOC106306028, LOC106300805, LOC106312367, LOC106293386, LOC106326206, LOC106341726, LOC106304215, LOC106332447, LOC106306055, LOC106315531, LOC106340287, LOC106335371, LOC106300228, LOC106296276, LOC106335147, LOC106338642, LOC106312544, LOC106310862, LOC106306668, LOC106328597,
LOC106293586, LOC106312389, LOC106296411, LOC106335470, LOC106332074, LOC106325971, LOC106317412, LOC106343619, LOC106313106, LOC106309884, LOC106310209, LOC106310814, LOC106307717, LOC106322765, LOC106328183, LOC106336849, LOC106298530, LOC106295376, LOC106300261, LOC106303842, LOC106327994, LOC106343574, LOC106316541, LOC106306822, LOC106318928,
LOC106341899, LOC106325431, LOC106320461, LOC106337393, LOC106298090, LOC106330893, LOC106336523, LOC106293272, LOC106335042, LOC106328178, LOC106322162, LOC106343429, LOC106311117, LOC106324925, LOC106326374, LOC106300193, LOC106299984, LOC106311382, LOC106311597, LOC106335880, LOC106316452, LOC106301351, LOC106313066, LOC106319488, LOC106328374,
LOC106301561, LOC106327296, LOC106344093, LOC106294922, LOC106301818, LOC106333566, LOC106293574, LOC106319050, LOC106296163, LOC106303859, LOC106304708, LOC106327139, LOC106296500, LOC106339024, LOC106301071, LOC106343878, LOC106336334, LOC106307165, LOC106307152, LOC106344982, LOC106319402, LOC106294801, LOC106315587, LOC106304692, LOC106306185,
LOC106314397, LOC106312614, LOC106309179, LOC106329470, LOC106306823, LOC106299251, LOC106338648, LOC106299175, LOC106303861, LOC106327902, LOC106323362, LOC106339435, LOC106303698, LOC106331595, LOC106297175, LOC106318523, LOC106317716, LOC106305831, LOC106334397, LOC106343961, LOC106307536, LOC106313614, LOC106292331, LOC106313772, LOC106295179,
LOC106344328, LOC106312413, LOC106335215, LOC106302396, LOC106318610, LOC106305801, LOC106325029, LOC106335141, LOC106312297, LOC106312221, LOC106314867, LOC106324589, LOC106300204, LOC106342846, LOC106314393, LOC106331397, LOC106332128, LOC106335412, LOC106305843, LOC106334593, LOC106333267, LOC106312920, LOC106325213, LOC106342605, LOC106310049,
LOC106300469, LOC106334279, LOC106318882, LOC106325863, LOC106318429, LOC106328697, LOC106343923, LOC106335382, LOC106342488, LOC106299983, LOC106331834, LOC106300182, LOC106302270, LOC106306344, LOC106310536, LOC106317013, LOC106309737, LOC106335780, LOC106327682, LOC106328825, LOC106318580, LOC106331678, LOC106313367, LOC106325142, LOC106319166,
LOC106300337, LOC106327820, LOC106305807, LOC106329336, LOC106299791, LOC106306038, LOC106330162, LOC106303350, LOC106325081, LOC106339517, LOC106332627, LOC106319444, LOC106318658, LOC106303311, LOC106330900, LOC106304861, LOC106295356, LOC106335461, LOC106292832, LOC106312186, LOC106342297, LOC106318924, LOC106317774, LOC106318029, LOC106327078,
LOC106292721, LOC106296824, LOC106298262, LOC106339923, LOC106304854, LOC106336293, LOC106296984, LOC106298842, LOC106318791, LOC106296825, LOC106311850, LOC106312328, LOC106319706, LOC106305769, LOC106295649, LOC106313418, LOC106338456, LOC106312265, LOC106300943, LOC106302102, LOC106304846, LOC106309687, LOC106300550, LOC106299879, LOC106315599,
LOC106300466, LOC106335043, LOC106329018, LOC106298623, LOC106334490, LOC106317875, LOC106327384, LOC106298363, LOC106328728, LOC106305378, LOC106293132, LOC106300037, LOC106298597, LOC106335544, LOC106311680, LOC106301231, LOC106342715, LOC106305933, LOC106310995, LOC106301281, LOC106341636

Regulon: LOC106336228 targets
Product: G-box-binding factor 1-like
